# RNA polymerase - Vreelandella sp. SM1641
KEGG pathway vrs03020
Organism: Vreelandella sp. SM1641 (Prokaryotes > Bacteria > other Gammaproteobacteria > Vreelandella)
Projected from a reference pathway through KEGG orthologs, so not all of it need apply to this organism.
Class: Genetic Information Processing > Transcription

## Genes
- rpoB (V8F66_00710): (GenBank) DNA-directed RNA polymerase subunit beta [K03043; EC 2.7.7.6]
- rpoC (V8F66_00715): (GenBank) DNA-directed RNA polymerase subunit beta' [K03046; EC 2.7.7.6]
- rpoA (V8F66_00870): (GenBank) DNA-directed RNA polymerase subunit alpha [K03040; EC 2.7.7.6]
- rpoZ (V8F66_21540): (GenBank) DNA-directed RNA polymerase subunit omega [K03060; EC 2.7.7.6]
